Organism: Lonicera japonica
Source: MapMan bin assignment (PLAZA 5.0)

Subunit 1 (1):
Lj7A585G29

Subunit 2 (2):
Lj8A737G24, Lj7C733G5

MapMan bin: RNA biosynthesis > DNA-dependent RNA polymerase (Pol) complexes > Pol V catalytic components
Identifier: 15.1.5
Parent bin: RNA biosynthesis > DNA-dependent RNA polymerase (Pol) complexes
Child terms with annotated genes: RNA biosynthesis > DNA-dependent RNA polymerase (Pol) complexes > Pol V catalytic components > subunit 1 (1); RNA biosynthesis > DNA-dependent RNA polymerase (Pol) complexes > Pol V catalytic components > subunit 2 (2)
